# Protein biosynthesis > ribosome biogenesis > small ribosomal subunit (SSU) > SSU proteome > component uS9

Organism: Cucumis sativus
Source: MapMan bin assignment (MapMan store resource 536)

Genes assigned to this bin (3):
- csav3_3g018380
- csav3_3g018990
- csav3_7g008490

Identifier: 17.1.3.1.12
Parent bin: Protein biosynthesis > ribosome biogenesis > small ribosomal subunit (SSU) > SSU proteome
